5-phospho-alpha-D-ribose 1-diphosphate biosynthesis in Clostridium drakei

Class: Metabolic intermediate biosynthesis. Proteins placed by automatic annotation (unreviewed entries).

Sub-pathway: 5-phospho-alpha-D-ribose 1-diphosphate from D-ribose 5-phosphate (route I)
Step 1 of 1: ribose-phosphate diphosphokinase (EC 2.7.6.1). Genes: prs (B9W14_24015, A0A2U8DY53)
  D-ribose 5-phosphate + ATP = 5-phospho-alpha-D-ribose 1-diphosphate + AMP + H(+) [RHEA:15609]

Not placed at a step:
Member: phosphopentomutase (EC 5.4.2.7). Genes: deoB (B9W14_00645, A0A2U8DK20)
  alpha-D-ribose 1-phosphate = D-ribose 5-phosphate [RHEA:18793]
  2-deoxy-alpha-D-ribose 1-phosphate = 2-deoxy-D-ribose 5-phosphate [RHEA:27658]
